Selenocysteinyl-tRNA(Sec) biosynthesis in Enterococcus phoeniculicola ATCC BAA-412

Class: Aminoacyl-tRNA biosynthesis. Proteins placed by automatic annotation (unreviewed entries).

Sub-pathway: L-seryl-tRNA(Sec) from L-serine and tRNA(Sec)
Step 1 of 1: serine--tRNA ligase (EC 6.1.1.11). Genes: serS (UC3_00086, R3U675)
  tRNA(Sec) + L-serine + ATP = L-seryl-tRNA(Sec) + AMP + diphosphate + H(+) [RHEA:42580]
  tRNA(Ser) + L-serine + ATP = L-seryl-tRNA(Ser) + AMP + diphosphate + H(+) [RHEA:12292]
